# Cell cycle organisation > organelle division > mitochondrion and peroxisome division

Organism: Elaeis guineensis
Source: MapMan bin assignment (PLAZA 5.0)

Cell cycle organisation > organelle division > mitochondrion and peroxisome division > dynamin-like protein (DRP3) (2):
p5.00_sc00078_p0022, p5.00_sc00091_p0038

Cell cycle organisation > organelle division > mitochondrion and peroxisome division > DRP3-recruiting factor (FIS1) (2):
- p5.00_sc00032_p0059
- p5.00_sc00022_p0049

Cell cycle organisation > organelle division > mitochondrion and peroxisome division > mitochondrial fission factor (NETWORK/ELM1) (1):
p5.00_sc00012_p0080

Cell cycle organisation > organelle division > mitochondrion and peroxisome division > peroxisomal fission factor (PEX11) (5):
p5.00_sc00269_p0013 p5.00_sc00002_p0229 p5.00_sc00269_p0012 p5.00_sc00002_p0363 p5.00_sc00024_p0011

Cell cycle organisation > organelle division > mitochondrion and peroxisome division > PEX11-repression factor (FHA3) (2):
- p5.00_sc00007_p0245
- p5.00_sc09904_p0001

Identifier: 13.6.2
Parent bin: Cell cycle organisation > organelle division
Child terms with annotated genes: Cell cycle organisation > organelle division > mitochondrion and peroxisome division > dynamin-like protein (DRP3) (2); Cell cycle organisation > organelle division > mitochondrion and peroxisome division > DRP3-recruiting factor (FIS1) (2); Cell cycle organisation > organelle division > mitochondrion and peroxisome division > mitochondrial fission factor (NETWORK/ELM1) (1); Cell cycle organisation > organelle division > mitochondrion and peroxisome division > peroxisomal fission factor (PEX11) (5); Cell cycle organisation > organelle division > mitochondrion and peroxisome division > PEX11-repression factor (FHA3) (2)
